Predicted complex APC-ARVCF-CDH1-CDH10 and others
Organism: Homo sapiens
Complex Portal accession: CPX-16015

Components:
- ARVCF (Splicing regulator ARVCF, UniProt O00192)
- CTNND1 (Catenin delta-1, UniProt O60716)
- CDH1 (Cadherin-1, UniProt P12830)
- CDH2 (Cadherin-2, UniProt P19022)
- CDH3 (Cadherin-3, UniProt P22223)
- APC (Adenomatous polyposis coli protein, UniProt P25054)
- CTNNA2 (Catenin alpha-2, UniProt P26232)
- CTNNA1 (Catenin alpha-1, UniProt P35221)
- CTNNB1 (Catenin beta-1, UniProt P35222)
- ZFP82 (Zinc finger protein 82 homolog, UniProt Q8N141)
- CTNNBIP1 (Beta-catenin-interacting protein 1, UniProt Q9NSA3)
- CDH10 (Cadherin-10, UniProt Q9Y6N8)

hu.MAP: huMAP3_08033.1
Evidence: machine learning method evidence used in automatic assertion (ECO:0008004)